RNA biosynthesis > RNA polymerase II-dependent transcription > transcription elongation > ELONGATOR transcription elongation complex > associated regulatory component DRL1
Fragaria vesca, MapMan bin assignment (PLAZA 5.0)

Identifier: 15.3.5.2.7
Parent bin: RNA biosynthesis > RNA polymerase II-dependent transcription > transcription elongation > ELONGATOR transcription elongation complex

Genes assigned to this bin (1):
- FvH4_4g30260
